Thiamine diphosphate biosynthesis in Corchorus capsularis

Class: Cofactor biosynthesis. Proteins placed by automatic annotation (unreviewed entries).

Sub-pathway: 4-methyl-5-(2-phosphoethyl)-thiazole from 5-(2-hydroxyethyl)-4-methylthiazole
Step 1 of 1: hydroxyethylthiazole kinase (EC 2.7.1.50). Genes: CCACVL1_03863 (A0A1R3JWS9)
  5-(2-hydroxyethyl)-4-methylthiazole + ATP = 4-methyl-5-(2-phosphooxyethyl)-thiazole + ADP + H(+) [RHEA:24212]

Sub-pathway: thiamine phosphate from 4-amino-2-methyl-5-diphosphomethylpyrimidine and 4-methyl-5-(2-phosphoethyl)-thiazole
Step 1 of 1: thiamine phosphate synthase (EC 2.5.1.3); hydroxymethylpyrimidine kinase (EC 2.7.1.49). Genes: CCACVL1_16887 (A0A1R3HV69)
  2-[(2R,5Z)-2-carboxy-4-methylthiazol-5(2H)-ylidene]ethyl phosphate + 4-amino-2-methyl-5-(diphosphooxymethyl)pyrimidine + 2 H(+) = thiamine phosphate + CO2 + diphosphate [RHEA:47844]
  4-methyl-5-(2-phosphooxyethyl)-thiazole + 4-amino-2-methyl-5-(diphosphooxymethyl)pyrimidine + H(+) = thiamine phosphate + diphosphate [RHEA:22328]
  2-(2-carboxy-4-methylthiazol-5-yl)ethyl phosphate + 4-amino-2-methyl-5-(diphosphooxymethyl)pyrimidine + 2 H(+) = thiamine phosphate + CO2 + diphosphate [RHEA:47848]
  4-amino-5-hydroxymethyl-2-methylpyrimidine + ATP = 4-amino-2-methyl-5-(phosphooxymethyl)pyrimidine + ADP + H(+) [RHEA:23096]
